L-arginine biosynthesis in Tsukamurella paurometabola DSM 20162

Class: Amino-acid biosynthesis. Proteins placed by automatic annotation (unreviewed entries).

Sub-pathway: N(2)-acetyl-L-ornithine from L-glutamate
Step 1 of 4: amino-acid N-acetyltransferase (EC 2.3.1.1); glutamate N-acetyltransferase (EC 2.3.1.35). Genes: argJ (Tpau_2402, D5UR19)
  L-glutamate + acetyl-CoA = N-acetyl-L-glutamate + CoA + H(+) [RHEA:24292]
  N(2)-acetyl-L-ornithine + L-glutamate = N-acetyl-L-glutamate + L-ornithine [RHEA:15349]
Step 2 of 4: acetylglutamate kinase (EC 2.7.2.8). Genes: argB (Tpau_2401, D5UR18)
  N-acetyl-L-glutamate + ATP = N-acetyl-L-glutamyl 5-phosphate + ADP [RHEA:14629]
Step 3 of 4: N-acetyl-gamma-glutamyl-phosphate reductase (EC 1.2.1.38). Genes: argC (Tpau_2403, D5UR20)
  N-acetyl-L-glutamate 5-semialdehyde + phosphate + NADP(+) = N-acetyl-L-glutamyl 5-phosphate + NADPH + H(+) [RHEA:21588]
Step 4 of 4: acetylornithine transaminase (EC 2.6.1.11). Genes: argD (Tpau_2400, D5UR17)
  N(2)-acetyl-L-ornithine + 2-oxoglutarate = N-acetyl-L-glutamate 5-semialdehyde + L-glutamate [RHEA:18049]

Sub-pathway: carbamoyl phosphate from bicarbonate
Step 1 of 1: carbamoyl-phosphate synthase (glutamine-hydrolyzing) (EC 6.3.5.5). Genes: carA (Tpau_2582, D5URY0)
  hydrogencarbonate + L-glutamine + 2 ATP + H2O = carbamoyl phosphate + L-glutamate + 2 ADP + phosphate + 2 H(+) [RHEA:18633]
  L-glutamine + H2O = L-glutamate + NH4(+) [RHEA:15889]
Step 1 of 1: carbamoyl-phosphate synthase (glutamine-hydrolyzing) (EC 6.3.5.5); carbamoyl-phosphate synthase (ammonia) (EC 6.3.4.16). Genes: carB (Tpau_2581, D5URX9)
  hydrogencarbonate + L-glutamine + 2 ATP + H2O = carbamoyl phosphate + L-glutamate + 2 ADP + phosphate + 2 H(+) [RHEA:18633]
  hydrogencarbonate + NH4(+) + 2 ATP = carbamoyl phosphate + 2 ADP + phosphate + 2 H(+) [RHEA:18029]

Sub-pathway: L-arginine from L-ornithine and carbamoyl phosphate
Step 2 of 3: argininosuccinate synthase (EC 6.3.4.5). Genes: argG (Tpau_2397, D5UR14)
  L-citrulline + L-aspartate + ATP = 2-(N(omega)-L-arginino)succinate + AMP + diphosphate + H(+) [RHEA:10932]
Step 3 of 3: argininosuccinate lyase (EC 4.3.2.1). Genes: argH (Tpau_2396, D5UR13)
  2-(N(omega)-L-arginino)succinate = fumarate + L-arginine [RHEA:24020]

Not placed at a step:
Other members. Genes: argR (Tpau_2398, D5UR15)
